A KEGG organism pathway
Organism: Sideroxydans sp. CL21 (Prokaryotes > Bacteria > Pseudomonadota > Betaproteobacteria)
Derived from the reference map by orthology, which does not show that the pathway is active here.

Reactions:
- Cyclohexane-1-carboxylate => trans-4-Hydroxycyclohexanecarboxylate. Cyclohexane-1-carboxylate + 2 Reduced ferredoxin + Oxygen + 2 H+ <=> trans-4-Hydroxycyclohexanecarboxylate + 2 Oxidized ferredoxin + H2O (R13327, EC 1.14.15.40). Catalysed by 3-phenylpropionate/trans-cinnamate dioxygenase ferredoxin reductase component: source:FIG (SIDCL21_0681).
- 2-Hydroxymuconate <=> gamma-Oxalocrotonate (R03966, EC 5.3.2.6). Catalysed by 4-oxalocrotonate tautomerase: source:FIG (SIDCL21_0032), source:FIG (SIDCL21_1252).

Name of this pathway: Benzoate degradation - Sideroxydans sp. CL21
KEGG pathway side00362
Class: Metabolism > Xenobiotics biodegradation and metabolism
